Fatty acid degradation - Atta colombica
KEGG pathway acoc00071
Organism: Atta colombica (Eukaryotes > Animals > Insects > Hymenoptera)
Projected from a reference pathway through KEGG orthologs, so not all of it need apply to this organism.
Only part of this genome's gene assignments is listed here.
Class: Metabolism > Lipid metabolism

## beta-Oxidation (module M00087, complete in this genome)
1) Palmitoyl-CoA => trans-Hexadec-2-enoyl-CoA. Palmitoyl-CoA + FAD <=> trans-Hexadec-2-enoyl-CoA + FADH2 (R01279, EC 1.3.3.6, 1.3.8.7, 1.3.8.9). Catalysed by acyl-CoA oxidase: Acox3 (108684063), 108691274; acyl-CoA dehydrogenase: Mcad (108684627); very long chain acyl-CoA dehydrogenase: Acadvl (108694261).
2) trans-Hexadec-2-enoyl-CoA <=> (S)-3-Hydroxyhexadecanoyl-CoA. (S)-3-Hydroxyhexadecanoyl-CoA <=> trans-Hexadec-2-enoyl-CoA + H2O (R04738, EC 4.2.1.17). Catalysed by enoyl-CoA hydratase: Echs1 (108684780); enoyl-CoA hydratase / long-chain 3-hydroxyacyl-CoA dehydrogenase: Mtpalpha (108685352).
3) (S)-3-Hydroxyhexadecanoyl-CoA <=> 3-Oxopalmitoyl-CoA. (S)-3-Hydroxyhexadecanoyl-CoA + NAD+ <=> 3-Oxopalmitoyl-CoA + NADH + H+ (R04737, EC 1.1.1.211). Catalysed by enoyl-CoA hydratase / long-chain 3-hydroxyacyl-CoA dehydrogenase: Mtpalpha.
4) 3-Oxopalmitoyl-CoA <=> Tetradecanoyl-CoA + Acetyl-CoA. Tetradecanoyl-CoA + Acetyl-CoA <=> CoA + 3-Oxopalmitoyl-CoA (R03991, EC 2.3.1.16). Catalysed by acetyl-CoA acyltransferase 2: yip2 (108689984); acetyl-CoA acyltransferase: Mtpbeta (108685252).
5) Tetradecanoyl-CoA => trans-Tetradec-2-enoyl-CoA. Tetradecanoyl-CoA + FAD <=> trans-Tetradec-2-enoyl-CoA + FADH2 (R03990, EC 1.3.3.6, 1.3.8.7, 1.3.8.9). Catalysed by acyl-CoA oxidase: Acox3, 108691274; acyl-CoA dehydrogenase: Mcad; very long chain acyl-CoA dehydrogenase: Acadvl.
6) trans-Tetradec-2-enoyl-CoA <=> (S)-3-Hydroxytetradecanoyl-CoA. (S)-3-Hydroxytetradecanoyl-CoA <=> trans-Tetradec-2-enoyl-CoA + H2O (R04740, EC 4.2.1.17). Catalysed by enoyl-CoA hydratase: Echs1; enoyl-CoA hydratase / long-chain 3-hydroxyacyl-CoA dehydrogenase: Mtpalpha.
7) (S)-3-Hydroxytetradecanoyl-CoA <=> 3-Oxotetradecanoyl-CoA. (S)-3-Hydroxytetradecanoyl-CoA + NAD+ <=> 3-Oxotetradecanoyl-CoA + NADH (R04739, EC 1.1.1.211). Catalysed by enoyl-CoA hydratase / long-chain 3-hydroxyacyl-CoA dehydrogenase: Mtpalpha.
8) 3-Oxotetradecanoyl-CoA <=> Lauroyl-CoA + Acetyl-CoA. Lauroyl-CoA + Acetyl-CoA <=> CoA + 3-Oxotetradecanoyl-CoA (R03858, EC 2.3.1.16). Catalysed by acetyl-CoA acyltransferase 2: yip2; acetyl-CoA acyltransferase: Mtpbeta.
9) Lauroyl-CoA => 2-trans-Dodecenoyl-CoA. Lauroyl-CoA + FAD <=> 2-trans-Dodecenoyl-CoA + FADH2 (R03857, EC 1.3.3.6, 1.3.8.7). Catalysed by acyl-CoA oxidase: Acox3, 108691274; acyl-CoA dehydrogenase: Mcad.
10) 2-trans-Dodecenoyl-CoA <=> (S)-3-Hydroxydodecanoyl-CoA. (S)-3-Hydroxydodecanoyl-CoA <=> 2-trans-Dodecenoyl-CoA + H2O (R04170, EC 4.2.1.17). Catalysed by enoyl-CoA hydratase: Echs1; enoyl-CoA hydratase / long-chain 3-hydroxyacyl-CoA dehydrogenase: Mtpalpha.
11) (S)-3-Hydroxydodecanoyl-CoA <=> 3-Oxododecanoyl-CoA. (S)-3-Hydroxydodecanoyl-CoA + NAD+ <=> 3-Oxododecanoyl-CoA + NADH + H+ (R04741, EC 1.1.1.211). Catalysed by enoyl-CoA hydratase / long-chain 3-hydroxyacyl-CoA dehydrogenase: Mtpalpha.
12) 3-Oxododecanoyl-CoA <=> Decanoyl-CoA + Acetyl-CoA. Decanoyl-CoA + Acetyl-CoA <=> CoA + 3-Oxododecanoyl-CoA (R04742, EC 2.3.1.16). Catalysed by acetyl-CoA acyltransferase 2: yip2; acetyl-CoA acyltransferase: Mtpbeta.
13) Decanoyl-CoA => trans-Dec-2-enoyl-CoA. Decanoyl-CoA + FAD <=> trans-Dec-2-enoyl-CoA + FADH2 (R04754, EC 1.3.3.6, 1.3.8.7). Catalysed by acyl-CoA oxidase: Acox3, 108691274; acyl-CoA dehydrogenase: Mcad.
14) trans-Dec-2-enoyl-CoA <=> (S)-Hydroxydecanoyl-CoA. (S)-Hydroxydecanoyl-CoA <=> trans-Dec-2-enoyl-CoA + H2O (R04744, EC 4.2.1.17). Catalysed by enoyl-CoA hydratase: Echs1; enoyl-CoA hydratase / long-chain 3-hydroxyacyl-CoA dehydrogenase: Mtpalpha.
15) (S)-Hydroxydecanoyl-CoA <=> 3-Oxodecanoyl-CoA. (S)-Hydroxydecanoyl-CoA + NAD+ <=> 3-Oxodecanoyl-CoA + NADH + H+ (R04743, EC 1.1.1.211). Catalysed by enoyl-CoA hydratase / long-chain 3-hydroxyacyl-CoA dehydrogenase: Mtpalpha.
16) 3-Oxodecanoyl-CoA <=> Octanoyl-CoA + Acetyl-CoA. Octanoyl-CoA + Acetyl-CoA <=> CoA + 3-Oxodecanoyl-CoA (R03778, EC 2.3.1.16). Catalysed by acetyl-CoA acyltransferase 2: yip2; acetyl-CoA acyltransferase: Mtpbeta.
17) Octanoyl-CoA => trans-Oct-2-enoyl-CoA. Octanoyl-CoA + FAD <=> trans-Oct-2-enoyl-CoA + FADH2 (R03777, EC 1.3.3.6, 1.3.8.7). Catalysed by acyl-CoA oxidase: Acox3, 108691274; acyl-CoA dehydrogenase: Mcad.
18) trans-Oct-2-enoyl-CoA <=> (S)-3-Hydroxyoctanoyl-CoA. (S)-3-Hydroxyoctanoyl-CoA <=> trans-Oct-2-enoyl-CoA + H2O (R04746, EC 4.2.1.17). Catalysed by enoyl-CoA hydratase: Echs1; enoyl-CoA hydratase / long-chain 3-hydroxyacyl-CoA dehydrogenase: Mtpalpha.
19) (S)-3-Hydroxyoctanoyl-CoA <=> 3-Oxooctanoyl-CoA. (S)-3-Hydroxyoctanoyl-CoA + NAD+ <=> 3-Oxooctanoyl-CoA + NADH + H+ (R04745, EC 1.1.1.211). Catalysed by enoyl-CoA hydratase / long-chain 3-hydroxyacyl-CoA dehydrogenase: Mtpalpha.
20) 3-Oxooctanoyl-CoA <=> Hexanoyl-CoA + Acetyl-CoA. Hexanoyl-CoA + Acetyl-CoA <=> CoA + 3-Oxooctanoyl-CoA (R04747, EC 2.3.1.16). Catalysed by acetyl-CoA acyltransferase 2: yip2; acetyl-CoA acyltransferase: Mtpbeta.
21) Hexanoyl-CoA => trans-Hex-2-enoyl-CoA. Hexanoyl-CoA + FAD <=> trans-Hex-2-enoyl-CoA + FADH2 (R04751, EC 1.3.3.6, 1.3.8.1, 1.3.8.5, 1.3.8.7). Catalysed by acyl-CoA oxidase: Acox3, 108691274; butyryl-CoA dehydrogenase: Arc42 (108687026); acyl-CoA dehydrogenase: Mcad; short-chain 2-methylacyl-CoA dehydrogenase: 108690178, 108695178.
22) trans-Hex-2-enoyl-CoA <=> (S)-Hydroxyhexanoyl-CoA. (S)-Hydroxyhexanoyl-CoA <=> trans-Hex-2-enoyl-CoA + H2O (R04749, EC 4.2.1.17). Catalysed by enoyl-CoA hydratase: Echs1; enoyl-CoA hydratase / long-chain 3-hydroxyacyl-CoA dehydrogenase: Mtpalpha.
23) (S)-Hydroxyhexanoyl-CoA <=> 3-Oxohexanoyl-CoA. (S)-Hydroxyhexanoyl-CoA + NAD+ <=> 3-Oxohexanoyl-CoA + NADH + H+ (R04748, EC 1.1.1.211). Catalysed by enoyl-CoA hydratase / long-chain 3-hydroxyacyl-CoA dehydrogenase: Mtpalpha.
24) 3-Oxohexanoyl-CoA <=> Butanoyl-CoA + Acetyl-CoA. Acetyl-CoA + Butanoyl-CoA <=> CoA + 3-Oxohexanoyl-CoA (R01177, EC 2.3.1.16, 2.3.1.9). Catalysed by acetyl-CoA C-acetyltransferase: Acat2 (108689913), Acat1 (108695086); acetyl-CoA acyltransferase 2: yip2; acetyl-CoA acyltransferase: Mtpbeta.
25) Butanoyl-CoA => Crotonoyl-CoA. Butanoyl-CoA + FAD <=> FADH2 + Crotonoyl-CoA (R01175, EC 1.3.3.6, 1.3.8.1, 1.3.8.7). Catalysed by acyl-CoA oxidase: Acox3, 108691274; butyryl-CoA dehydrogenase: Arc42; acyl-CoA dehydrogenase: Mcad; short-chain 2-methylacyl-CoA dehydrogenase: 108690178, 108695178.
26) Crotonoyl-CoA <=> (S)-3-Hydroxybutanoyl-CoA. (S)-3-Hydroxybutanoyl-CoA <=> Crotonoyl-CoA + H2O (R03026, EC 4.2.1.17). Catalysed by enoyl-CoA hydratase: Echs1; enoyl-CoA hydratase / long-chain 3-hydroxyacyl-CoA dehydrogenase: Mtpalpha.
27) (S)-3-Hydroxybutanoyl-CoA <=> Acetoacetyl-CoA. Reaction R01975.
28) Acetoacetyl-CoA <=> Acetyl-CoA. 2 Acetyl-CoA <=> CoA + Acetoacetyl-CoA (R00238, EC 2.3.1.16, 2.3.1.9). Catalysed by acetyl-CoA C-acetyltransferase: Acat2, Acat1; acetyl-CoA acyltransferase 2: yip2; acetyl-CoA acyltransferase: Mtpbeta.

## Further reactions
Hexadecanoic acid <=> Palmitoyl-CoA. ATP + Hexadecanoic acid + CoA <=> AMP + Palmitoyl-CoA + Diphosphate (R01280, EC 6.2.1.3). Catalysed by long-chain-fatty-acid---CoA ligase: 108685072, Acsl (108686112); long-chain-fatty-acid---CoA ligase: 108695012, 108695036, 108695110.
L-Palmitoylcarnitine => Palmitoyl-CoA. Palmitoyl-CoA + L-Carnitine <=> CoA + L-Palmitoylcarnitine (R01923, EC 2.3.1.21). Catalysed by carnitine O-palmitoyltransferase 1, liver isoform: whd (108686063); carnitine O-palmitoyltransferase 2: CPT2 (108684172).
Glutaryl-CoA => Crotonoyl-CoA. Glutaryl-CoA + FAD <=> FADH2 + Crotonoyl-CoA + CO2 (R02487, EC 1.3.8.6). Catalysed by glutaryl-CoA dehydrogenase: 108691851.
cis,cis-3,6-Dodecadienoyl-CoA <=> trans,cis-Lauro-2,6-dienoyl-CoA (R04756, EC 5.3.3.8). Catalysed by Delta3-Delta2-enoyl-CoA isomerase: 108686510; Delta3-Delta2-enoyl-CoA isomerase: 108689450.
Primary alcohol <=> Aldehyde. Primary alcohol + NAD+ <=> Aldehyde + NADH + H+ (R00623, EC 1.1.1.1). Catalysed by S-(hydroxymethyl)glutathione dehydrogenase / alcohol dehydrogenase: Fdh (108687936).
Aldehyde <=> Fatty acid. Aldehyde + NAD+ + H2O <=> Fatty acid + NADH + H+ (R00631, EC 1.2.1.3). Catalysed by aldehyde dehydrogenase (NAD+): 108685699, Aldh (108687188); aldehyde dehydrogenase family 7 member A1: Aldh7A1 (108689502).

## Modules complete in this genome
beta-Oxidation, acyl-CoA synthesis (M00086)
beta-Oxidation (M00087)
